L-methionine biosynthesis via de novo pathway in Thermanaerosceptrum fracticalcis

Class: Amino-acid biosynthesis. Proteins placed by automatic annotation (unreviewed entries).

Sub-pathway: L-homoserine from L-aspartate
Step 1 of 3: aspartate kinase (EC 2.7.2.4). Genes: BR63_08915 (A0A7G6E2W7)
  L-aspartate + ATP = 4-phospho-L-aspartate + ADP [RHEA:23776]
Step 2 of 3: aspartate-semialdehyde dehydrogenase (EC 1.2.1.11). Genes: asd (BR63_04920, A0A7G6E0V5), asd (BR63_08920, A0A7G6E2W8)
  L-aspartate 4-semialdehyde + phosphate + NADP(+) = 4-phospho-L-aspartate + NADPH + H(+) [RHEA:24284]
Step 3 of 3: homoserine dehydrogenase (EC 1.1.1.3). Genes: BR63_05975 (A0A7G6E1E5)
  L-homoserine + NADP(+) = L-aspartate 4-semialdehyde + NADPH + H(+) [RHEA:15761]

Sub-pathway: L-methionine from L-homocysteine (MetH route)
Step 1 of 1: methionine synthase (EC 2.1.1.13). Genes: BR63_01200 (A0A7G6DZ05)
  (6S)-5-methyl-5,6,7,8-tetrahydrofolate + L-homocysteine = (6S)-5,6,7,8-tetrahydrofolate + L-methionine [RHEA:11172]

Sub-pathway: O-acetyl-L-homoserine from L-homoserine
Step 1 of 1: homoserine O-acetyltransferase (EC 2.3.1.31). Genes: metA (BR63_10790, A0A7G6E3U7)
  L-homoserine + acetyl-CoA = O-acetyl-L-homoserine + CoA [RHEA:13701]
